Virion - Hepatitis viruses - Bicyclus anynana (squinting bush brown)
KEGG pathway bany03272
Organism: Bicyclus anynana (squinting bush brown) (Eukaryotes > Animals > Insects > Lepidoptera)
The steps and any description are KEGG's general ones. This genome's genes are matched to them by orthology.
Class: Genetic Information Processing > Information processing in viruses

## Genes
Egfr (112045731): epidermal growth factor receptor isoform X1 [K04361; EC 2.7.10.1]
112049329: uncharacterized protein LOC112049329 [K06528]
112047415: venom dipeptidyl peptidase 4 [K01278; EC 3.4.14.5]
ome (112050912): venom dipeptidyl peptidase 4 [K01278; EC 3.4.14.5]
ALiX (112050351): programmed cell death 6-interacting protein [K12200]
Ist1 (112047286): IST1 homolog isoform X1 [K19476]
Chmp1 (112047402): charged multivesicular body protein 1b [K12197]
shrb (112052548): charged multivesicular body protein 4c [K12194]
112044891: charged multivesicular body protein 7 [K15053]
Vps4 (112051598): vacuolar protein sorting-associated protein 4 [K12196]
112047512: CD63 antigen isoform X2 [K06497]
112047546: 23 kDa integral membrane protein-like isoform X1 [K06497]
112047555: 23 kDa integral membrane protein-like isoform X1 [K06497]
112048504: CD63 antigen [K06497]
112048516: leukocyte surface antigen CD53-like [K06497]
112054098: uncharacterized protein LOC112054098 [K06497]
112054104: CD63 antigen [K06497]
112054105: CD63 antigen [K06497]
112056938: uncharacterized protein LOC112056938 [K06497]
112056991: leukocyte surface antigen CD53 [K06497]
TSG101 (112046753): tumor susceptibility gene 101 protein [K12183]
